Serpina10
Organism: Rattus norvegicus (translated from human by orthology)
Identifier: Q62975
Protein name: Protein Z-dependent protease inhibitor

Regulation collected from pathway and interaction resources:
Foxm1 induces transcription of Serpina10 [ExTRI, GEREDB, NTNU.Curated; PMID 17526725]
Binding partners, no direction known: F10 [HINT, HPRD; PMID 10460162, 9689066]; Proz [HINT, IntAct; PMID 19528533, 20427285]